Formaldehyde degradation in Grosmannia clavigera kw1407

Class: One-carbon metabolism. Proteins placed by automatic annotation (unreviewed entries).

Sub-pathway: formate from formaldehyde (glutathione route)
Step 1 of 3: S-(hydroxymethyl)glutathione synthase (EC 4.4.1.22). Genes: CMQ_1035 (F0XEL0)
  S-(hydroxymethyl)glutathione = glutathione + formaldehyde [RHEA:22488]
